Ubiquinone biosynthesis in Aestuariispira insulae

Class: Cofactor biosynthesis. Proteins placed by automatic annotation (unreviewed entries).

Member: 4-hydroxybenzoate polyprenyltransferase (EC 2.5.1.39). Genes: ubiA (DFP90_11060, A0A3D9HAE5)
  all-trans-octaprenyl diphosphate + 4-hydroxybenzoate = 4-hydroxy-3-(all-trans-octaprenyl)benzoate + diphosphate [RHEA:27782]
Member: 2-methoxy-6-polyprenyl-1,4-benzoquinol methylase (EC 2.1.1.201); demethylmenaquinone methyltransferase (EC 2.1.1.163). Genes: ubiE (DFP90_110134, A0A3D9H9Q5)
  a 2-methoxy-6-(all-trans-polyprenyl)benzene-1,4-diol + S-adenosyl-L-methionine = a 5-methoxy-2-methyl-3-(all-trans-polyprenyl)benzene-1,4-diol + S-adenosyl-L-homocysteine + H(+) [RHEA:28286]
  a 2-demethylmenaquinol + S-adenosyl-L-methionine = a menaquinol + S-adenosyl-L-homocysteine + H(+) [RHEA:42640]
Member: 3-demethylubiquinol 3-O-methyltransferase (EC 2.1.1.64); 2-polyprenyl-6-hydroxyphenol methylase (EC 2.1.1.222). Genes: ubiG (DFP90_10887, A0A3D9HF12)
  a 3-demethylubiquinol + S-adenosyl-L-methionine = a ubiquinol + S-adenosyl-L-homocysteine + H(+) [RHEA:44380]
  a 3-(all-trans-polyprenyl)benzene-1,2-diol + S-adenosyl-L-methionine = a 2-methoxy-6-(all-trans-polyprenyl)phenol + S-adenosyl-L-homocysteine + H(+) [RHEA:31411]
Member: 3-demethoxyubiquinol 3-hydroxylase (EC 1.14.99.60). Genes: coq7 (DFP90_10391, A0A3D9HPQ0)
  a 5-methoxy-2-methyl-3-(all-trans-polyprenyl)benzene-1,4-diol + AH2 + O2 = a 3-demethylubiquinol + A + H2O [RHEA:50908]
Other members. Genes: DFP90_110133 (A0A3D9H9Q7), DFP90_103116 (A0A3D9HQY4)
